A KEGG organism pathway
Organism: Plectropomus leopardus (leopard coralgrouper) (Eukaryotes > Animals > Fishes > other Teleostei)
Genes are placed on KEGG's reference pathway by orthology. The organism may not use every step.

Interactions and regulation (reference wiring, genes placed by orthology):
- pan2 binds pan3.
- pabpc1l binds btg3 group (btg3, btg4, tob2, tob1a, btg1, si:dkey-79d12.5, 121959034 [TOB]).
- pabpc1l activates pan3 by binding.
- pabpc1l activates cnot7/cnot8.

Genes:
- pfkma (121946726): phosphofructokinase, muscle a [K00850; EC 2.7.1.11]
- pfkla (121948755): ATP-dependent 6-phosphofructokinase, liver type [K00850; EC 2.7.1.11]
- 121951200: 6-phosphofructokinase 1 [K00850; EC 2.7.1.11]
- pfkmb (121955665): LOW QUALITY PROTEIN: phosphofructokinase, muscle b [K00850; EC 2.7.1.11]
- pfkpa (121960841): ATP-dependent 6-phosphofructokinase, platelet type isoform X1 [K00850; EC 2.7.1.11]
- pnpt1 (121954951): polyribonucleotide nucleotidyltransferase [K00962; EC 2.7.7.8]
- parn (121942557): poly(A)-specific ribonuclease [K01148; EC 3.1.13.4]
- eno3 (121939045): beta-enolase [K01689; EC 4.2.1.11]
- 121945271: gamma-enolase-like [K01689; EC 4.2.1.11]
- eno1a (121946690): enolase 1a, (alpha) isoform X1 [K01689; EC 4.2.1.11]
- 121958204: gamma-enolase [K01689; EC 4.2.1.11]
- eno1b (121958934): enolase 1b, (alpha) [K01689; EC 4.2.1.11]
- tent4b (121939555): non-canonical poly(A) RNA polymerase PAPD5/7 [K03514; EC 2.7.7.19]
- 121946289: non-canonical poly(A) RNA polymerase PAPD5/7 [K03514; EC 2.7.7.19]
- tent4a (121958244): non-canonical poly(A) RNA polymerase PAPD5/7 [K03514; EC 2.7.7.19]
- exosc9 (121942125): exosome complex component RRP45 [K03678]
- exosc2 (121959899): exosome complex component RRP4 [K03679]
- hspa9 (121947865): molecular chaperone DnaK [K04043]
- hspd1 (121965262): chaperonin GroEL [K04077; EC 5.6.1.7]
- exosc1 (121942117): exosome complex component CSL4 [K07573]
- cnot4a (121950433): CCR4-NOT transcription complex subunit 4 [K10643; EC 2.3.2.27]
- cnot4b (121961328): CCR4-NOT transcription complex subunit 4 [K10643; EC 2.3.2.27]
- exosc4 (121951801): exosome complex component RRP41 [K11600]
- pan2 (121947134): PAB-dependent poly(A)-specific ribonuclease subunit 2 [K12571; EC 3.1.13.4]
- pan3 (121960499): PAB-dependent poly(A)-specific ribonuclease subunit 3 [K12572]
- 121940816: nuclear pore complex protein DDB_G0274915-like [K12580]
- cnot7 (121947910): CCR4-NOT transcription complex subunit 7/8 [K12581]
- cnot8 (121952311): CCR4-NOT transcription complex subunit 7/8 [K12581]
- dcps (121948156): m7GpppX diphosphatase [K12584; EC 3.6.1.59]
- dis3 (121954346): exosome complex exonuclease DIS3/RRP44 [K12585; EC 3.1.13.-]
- exosc8 (121952383): exosome complex component RRP43 [K12586]
- 121940588: exosome complex component MTR3 [K12587]
- exosc6 (121950557): exosome complex component MTR3 [K12587]
- exosc7 (121958048): exosome complex component RRP42 [K12589]
- exosc5 (121943327): exosome complex component RRP46 [K12590]
- exosc10 (121947509): exosome complex exonuclease RRP6 [K12591; EC 3.1.13.-]
- c1d (121937612): exosome complex protein LRP1 [K12592]
- mphosph6 (121965301): M-phase phosphoprotein 6, animal type [K12593]
- zcchc7 (121941964): protein AIR1/2 [K12597]
- 121948139: protein AIR1/2 [K12597]
- mtrex (121960217): exosome RNA helicase MTR4 [K12598; EC 5.6.2.6]
- skic2 (121957950): antiviral helicase SKI2 [K12599; EC 5.6.2.6]
- skic3 (121944031): superkiller protein 3 [K12600]
- skic8 (121950703): WD repeat-containing protein 61 [K12602]
- cnot6l (121944199): CCR4-NOT transcription complex subunit 6 [K12603; EC 3.1.13.4]
- cnot6a (121947828): CCR4-NOT transcription complex subunit 6 [K12603; EC 3.1.13.4]
- cnot1 (121950737): CCR4-NOT transcription complex subunit 1 [K12604]
- cnot2 (121949766): CCR4-NOT transcription complex subunit 2 [K12605]
- cnot9 (121937640): CCR4-NOT transcription complex subunit 9 [K12606]
- cnot10 (121946219): CCR4-NOT transcription complex subunit 10 [K12607]
- dcp1a (121947187): mRNA-decapping enzyme 1A [K12610; EC 3.-.-.-]
- dcp1b (121961141): mRNA-decapping enzyme 1B [K12611; EC 3.-.-.-]
- ddx6 (121943780): ATP-dependent RNA helicase DDX6/DHH1 [K12614; EC 5.6.2.7]
- ddx61 (121945572): ATP-dependent RNA helicase DDX6/DHH1 [K12614; EC 5.6.2.7]
- 121957704: ATP-dependent RNA helicase DDX6/DHH1 [K12614; EC 5.6.2.7]
- edc4 (121949961): enhancer of mRNA-decapping protein 4 [K12616]
- patl1 (121941513): DNA topoisomerase 2-associated protein PAT1 [K12617]
- xrn1 (121951847): 5'-3' exoribonuclease 1 [K12618; EC 3.1.13.-]
- xrn2 (121955747): 5'-3' exoribonuclease 2 [K12619; EC 3.1.13.-]
- lsm1 (121944068): U6 snRNA-associated Sm-like protein LSm1 [K12620]
- lsm2 (121941117): U6 snRNA-associated Sm-like protein LSm2 [K12621]
- lsm3 (121948767): U6 snRNA-associated Sm-like protein LSm3 [K12622]
- lsm4 (121965093): U6 snRNA-associated Sm-like protein LSm4 [K12623]
- lsm5 (121960549): U6 snRNA-associated Sm-like protein LSm5 [K12624]
- lsm6 (121942319): U6 snRNA-associated Sm-like protein LSm6 [K12625]
- lsm7 (121941162): U6 snRNA-associated Sm-like protein LSm7 [K12626]
- lsm8 (121961494): U6 snRNA-associated Sm-like protein LSm8 [K12627]
- pabpc1l (121946859): embryonic polyadenylate-binding protein-like [K13126]
- dhx36 (121943438): ATP-dependent RNA helicase DHX36 [K14442; EC 5.6.2.6]
- si:dkey-79d12.5 (121946108): protein Tob/BTG [K14443]
- btg3 (121952422): protein Tob/BTG [K14443]
- btg4 (121952632): protein Tob/BTG [K14443]
- tob2 (121956655): protein Tob/BTG [K14443]
- tob1a (121956962): protein Tob/BTG [K14443]
- 121959034: protein Tob/BTG [K14443]
- btg1 (121961139): protein Tob/BTG [K14443]
- zgc:103759 (121946612): U8 snoRNA-decapping enzyme [K16855; EC 3.6.1.62, 3.6.1.64]

This pathway is RNA degradation - Plectropomus leopardus (leopard coralgrouper).
KEGG pathway plep03018
Class: Genetic Information Processing > Folding, sorting and degradation

The correct processing, quality control and turnover of cellular RNA molecules are critical to many aspects in the expression of genetic information. In eukaryotes, two major pathways of mRNA decay exist and both pathways are initiated by poly(A) shortening of the mRNA. In the 5' to 3' pathway, this is followed by decapping which then permits the 5' to 3' exonucleolytic degradation of transcripts. In the 3' to 5' pathway, the exosome, a large multisubunit complex, plays a key role. The exosome exists in archaeal cells, too. In bacteria, endoribonuclease E, a key enzyme involved in RNA decay and processing, organizes a protein complex called degradosome. RNase E or R interacts with the phosphate-dependent exoribonuclease polynucleotide phosphorylase, DEAD-box helicases, and additional factors in the RNA-degrading complex.
